A KEGG organism pathway
Organism: Candidatus Lokiarchaeum ossiferum (Prokaryotes > Archaea > Promethearchaeota > Lokiarchaeum)
Genes are placed on KEGG's reference pathway by orthology. The organism may not use every step.

## Reaction sequence 1 (genes listed for only part of it)
(1) Cob(II)yrinate a,c diamide => Adenosyl cobyrinate a,c diamide. 2 ATP + 2 Cob(II)yrinate a,c diamide + [Reduced NADPH---hemoprotein reductase] <=> 2 Triphosphate + 2 Adenosyl cobyrinate a,c diamide + [Oxidized NADPH---hemoprotein reductase] (R12184, EC 2.5.1.17). Catalysed by cob(I)alamin adenosyltransferase: NEF87_002018; cob(I)alamin adenosyltransferase: NEF87_005033.
(2) Adenosyl cobyrinate a,c diamide => Adenosyl cobyrinate hexaamide. Adenosyl cobyrinate a,c diamide + 4 L-Glutamine + 4 ATP + 4 H2O <=> Adenosyl cobyrinate hexaamide + 4 L-Glutamate + 4 Orthophosphate + 4 ADP (R05225, EC 6.3.5.10). Catalysed by adenosylcobyric acid synthase: NEF87_004874.
(3) Adenosyl cobyrinate hexaamide => Adenosyl cobinamide. ATP + Adenosyl cobyrinate hexaamide + (R)-1-Aminopropan-2-ol <=> ADP + Orthophosphate + Adenosyl cobinamide (R07302, EC 6.3.1.10). Catalysed by adenosylcobinamide-phosphate synthase: NEF87_004873.
(4) Adenosyl cobinamide => Adenosyl cobinamide phosphate. Reaction R05221 or R06558. No gene is listed for this step.
Alternative to steps 3-4: Adenosyl cobyrinate hexaamide => Adenosyl cobinamide phosphate. Adenosyl cobyrinate hexaamide + D-1-Aminopropan-2-ol O-phosphate + ATP <=> Adenosyl cobinamide phosphate + ADP + Orthophosphate (R06529, EC 6.3.1.10). Catalysed by adenosylcobinamide-phosphate synthase: NEF87_004873.
(5) Adenosyl cobinamide phosphate => Adenosine-GDP-cobinamide. Adenosyl cobinamide phosphate + GTP <=> Adenosine-GDP-cobinamide + Diphosphate (R05222, EC 2.7.7.62). Catalysed by adenosylcobinamide-phosphate guanylyltransferase: NEF87_004870.
(6) New starting compound: Dimethylbenzimidazole => N1-(5-Phospho-alpha-D-ribosyl)-5,6-dimethylbenzimidazole. Reaction R04148. No gene is listed for this step.
(7) N1-(5-Phospho-alpha-D-ribosyl)-5,6-dimethylbenzimidazole => alpha-Ribazole. N1-(5-Phospho-alpha-D-ribosyl)-5,6-dimethylbenzimidazole + H2O <=> alpha-Ribazole + Orthophosphate (R04594, EC 3.1.3.73). Catalysed by alpha-ribazole phosphatase: NEF87_003418, NEF87_004869, NEF87_004206.
(8) Adenosine-GDP-cobinamide + alpha-Ribazole => Cobamide coenzyme. Cobamide coenzyme + GMP <=> Adenosine-GDP-cobinamide + alpha-Ribazole (R05223, EC 2.7.8.26). Catalysed by adenosylcobinamide-GDP ribazoletransferase: NEF87_004871.

## Further reactions
L-Glutamate => L-Glutamyl-tRNA(Glu). tRNA(Glu) + L-Glutamate + ATP <=> L-Glutamyl-tRNA(Glu) + Diphosphate + AMP (R05578, EC 6.1.1.17). Catalysed by glutamyl-tRNA synthetase: NEF87_001985.
(S)-4-Amino-5-oxopentanoate => 5-Aminolevulinate. 5-Aminolevulinate <=> (S)-4-Amino-5-oxopentanoate (R02272, EC 5.4.3.8). Catalysed by glutamate-1-semialdehyde 2,1-aminomutase: NEF87_001099, NEF87_000070.
Protoporphyrinogen IX => Protoporphyrin. Protoporphyrinogen IX + 3 Quinone <=> Protoporphyrin + 3 Hydroquinone (R09489, EC 1.3.5.3). Catalysed by menaquinone-dependent protoporphyrinogen oxidase: NEF87_000489.
12,18-Didecarboxysiroheme <=> Fe-coproporphyrin III (R12001). Catalysed by Fe-coproporphyrin III synthase: NEF87_001136.
Cob(I)yrinate a,c diamide => Adenosyl cobyrinate a,c diamide. Cob(I)yrinate a,c diamide + ATP <=> Adenosyl cobyrinate a,c diamide + Triphosphate (R05220, EC 2.5.1.17). Catalysed by cob(I)alamin adenosyltransferase: NEF87_002018; cob(I)alamin adenosyltransferase: NEF87_005033.
Protoporphyrin => Magnesium protoporphyrin. ATP + Protoporphyrin + Magnesium cation + H2O <=> ADP + Orthophosphate + Magnesium protoporphyrin + 2 H+ (R03877, EC 6.6.1.1). Catalysed by magnesium chelatase subunit H: NEF87_003167; magnesium chelatase subunit D: NEF87_003168; magnesium chelatase subunit I: NEF87_001359, NEF87_003877.
Bilirubin beta-diglucuronide => D-Urobilinogen. Bilirubin beta-diglucuronide + 2 H2O + 3 Reduced acceptor <=> D-Urobilinogen + 2 D-Glucuronate + 3 Acceptor (R04979, EC 3.2.1.31). Catalysed by beta-glucuronidase: NEF87_002363, NEF87_000063.
Adenosyl cobinamide => Adenosyl cobyrinate hexaamide. Adenosyl cobyrinate hexaamide + (R)-1-Aminopropan-2-ol <=> Adenosyl cobinamide + H2O (R05226, EC 3.5.1.90). Catalysed by adenosylcobinamide hydrolase: NEF87_004872.
Cob(I)alamin => Cobamide coenzyme. ATP + Cob(I)alamin <=> Triphosphate + Cobamide coenzyme (R01492, EC 2.5.1.17). Catalysed by cob(I)alamin adenosyltransferase: NEF87_002018; cob(I)alamin adenosyltransferase: NEF87_005033.
L-Threonine O-3-phosphate => D-1-Aminopropan-2-ol O-phosphate. L-Threonine O-3-phosphate <=> D-1-Aminopropan-2-ol O-phosphate + CO2 (R06530, EC 4.1.1.81). Catalysed by threonine-phosphate decarboxylase: NEF87_004875.
Cobinamide => Adenosyl cobinamide. ATP + Cobinamide <=> Triphosphate + Adenosyl cobinamide (R07268, EC 2.5.1.17). Catalysed by cob(I)alamin adenosyltransferase: NEF87_002018; cob(I)alamin adenosyltransferase: NEF87_005033.

## Other genes on the map
[EC:6.6.1.1]

The pathway described above: Porphyrin metabolism - Candidatus Lokiarchaeum ossiferum
KEGG pathway lob00860
Class: Metabolism > Metabolism of cofactors and vitamins

Porphyrins are a group of chemical compounds with the backbone ring structure consisting of four linked pyrrole units. Metal complexes of porphyrins, as well as those of corrinoids with the one-carbon shorter ring structure, play important biological roles. They include iron-containing heme, magnesium-containing chlorophyll, nickel-containing coenzyme F430 and cobalt-containing cobamide (such as vitamin B12 coenzyme) as shown in this map.
